Organism: Rhizobium skierniewicense. Proteins placed by automatic annotation (unreviewed entries).

Sub-pathway: alpha-ribazole from 5,6-dimethylbenzimidazole
Step 1 of 2: nicotinate-nucleotide--dimethylbenzimidazole phosphoribosyltransferase (EC 2.4.2.21). Genes: cobT (GGQ73_003914, A0A7W6CIW7)
  5,6-dimethylbenzimidazole + nicotinate beta-D-ribonucleotide = alpha-ribazole 5'-phosphate + nicotinate + H(+) [RHEA:11196]

Pathway: alpha-ribazole biosynthesis (nucleoside biosynthesis) in Rhizobium skierniewicense.
